L-arginine biosynthesis in Indibacter alkaliphilus LW1

Class: Amino-acid biosynthesis. Proteins placed by automatic annotation (unreviewed entries).

Sub-pathway: N(2)-acetyl-L-ornithine from L-glutamate
Step 1 of 4: amino-acid N-acetyltransferase (EC 2.3.1.1); glutamate N-acetyltransferase (EC 2.3.1.35). Genes: argJ (A33Q_1561, S2DGM2)
  L-glutamate + acetyl-CoA = N-acetyl-L-glutamate + CoA + H(+) [RHEA:24292]
  N(2)-acetyl-L-ornithine + L-glutamate = N-acetyl-L-glutamate + L-ornithine [RHEA:15349]
Step 2 of 4: acetylglutamate kinase (EC 2.7.2.8). Genes: argB (A33Q_3654, S2DV34)
  N-acetyl-L-glutamate + ATP = N-acetyl-L-glutamyl 5-phosphate + ADP [RHEA:14629]
Step 3 of 4: N-acetyl-gamma-glutamyl-phosphate reductase (EC 1.2.1.38). Genes: argC (A33Q_3657, S2DP24), argC (A33Q_1560, S2E724)
  N-acetyl-L-glutamate 5-semialdehyde + phosphate + NADP(+) = N-acetyl-L-glutamyl 5-phosphate + NADPH + H(+) [RHEA:21588]
Step 4 of 4: acetylornithine transaminase (EC 2.6.1.11). Genes: argD (A33Q_1559, S2DG51)
  N(2)-acetyl-L-ornithine + 2-oxoglutarate = N-acetyl-L-glutamate 5-semialdehyde + L-glutamate [RHEA:18049]

Sub-pathway: carbamoyl phosphate from bicarbonate
Step 1 of 1: carbamoyl-phosphate synthase (glutamine-hydrolyzing) (EC 6.3.5.5). Genes: carA (A33Q_0451, S2DR64)
  hydrogencarbonate + L-glutamine + 2 ATP + H2O = carbamoyl phosphate + L-glutamate + 2 ADP + phosphate + 2 H(+) [RHEA:18633]
  L-glutamine + H2O = L-glutamate + NH4(+) [RHEA:15889]

Sub-pathway: L-arginine from L-ornithine and carbamoyl phosphate
Step 3 of 3: argininosuccinate lyase (EC 4.3.2.1). Genes: argH (A33Q_3652, S2DP20)
  2-(N(omega)-L-arginino)succinate = fumarate + L-arginine [RHEA:24020]

Not placed at a step:
Member: N-succinylornithine carbamoyltransferase (EC 2.1.3.11). Genes: argF' (A33Q_3655, S2D464)
  N(2)-succinyl-L-ornithine + carbamoyl phosphate = N(2)-succinyl-L-citrulline + phosphate + H(+) [RHEA:25884]
Other members. Genes: A33Q_3658 (S2D331)
